A pathway in Equus caballus.

Steps of the pathway (the order is not curated; it follows the arrows of the diagram):
1. SHC1 needs ALK (PMID 15982921, 17112607)
2. GAREM2 needs ALK (PMID 15982921, 17112607)
3. GAREM2 stimulates (SOS2, SOS1) (PMID 17112607, 25323927)
4. GDP is converted to GTP (requires (SOS2, SOS1); PMID 25323927, 17540168, 17112607, 29610148)
5. RAS stimulates RAF1 (PMID 25907612, 15664191)
6. RAS stimulates BRAF (stimulated by KSR1; PMID 25907612, 15664191, 29433126)
7. (RAF1, BRAF) stimulates (MAP2K2, MAP2K1) (PMID 17112607, 18668205, 25907612)
8. (MAP2K2, MAP2K1) stimulates MAPK3 (PMID 17112607, 18668205, 25907612)
9. MAPK3 inhibits GAREM2
10. MAPK3 inhibits BRAF (PMID 15664191, 19933846)
11. MAPK3 stimulates MAPK3 [nucleus] (PMID 17112607, 18668205)
12. MAPK3 [nucleus] stimulates (ELK1, FOS, MYC, JUN) (PMID 17112607, 18668205)

Gene products (16): KSR1, MAP2K2, ELK1, FOS, MYC, JUN, RAF1, RAS, MAP2K1, SOS2, MAPK3, ALK, SHC1, BRAF, SOS1, GAREM2

Small molecules: GTP (CHEBI:15996), GDP (CHEBI:17552)

Pathway name: MAPK pathway in congenital thyroid cancer
Organism: Equus caballus. WikiPathways WP4928.
This pathway was inferred from Homo sapiens pathway WP4928.gpml (WP4928_r134862) with a 100.0% conversion rate.
Classified as: thyroid cancer pathway; altered Erk5 MAPK signaling pathway; thyroid gland cancer

The MAPK pathway involved in the progression of different diseases such as diabetes, developmental abnormalities and cancer since it has a essential role in the regulation a wide variety of cellular processes such as proliferation, differentiation and apoptosis. consequently, dysregulation of MAPK pathway leads to the occurrence of the related disease

Diagram labels: Nucleus; Cytoplasm
Notes on components:
- RAS: RAS protein has three isoforms ( K,N and H RAS). the isoforms differ in ability of activating RAF protein, the isoform which is responsable the most of activating of Raf protein is Kras> also, HRAS has the ability of activating the RAF proteins but less efficiently than KRAS. (PMID: 9727023)
- MAPK3: Also known as ERK
Literature for components:
- KSR1: PMID 29433126
- RAS: PMID 17540175, 21924373, 3283542, 22589270, 9727023, 11278702, 3283656, 10468914, 12866375, 26878173, 10951588, 16785999, 25323927
- MAP2K1: PMID 15781663
- SOS2: PMID 17112607
- MAPK3: PMID 19933846, 15781663
- ALK: PMID 17112607, 15982921, 12114746, 10646883, 11278720
- SHC1: PMID 15982921
- BRAF: PMID 25907612, 19933846, 14602780, 12670889, 15781663, 28323937
- SOS1: PMID 17112607
- GAREM2: PMID 15982921
References:
- Kimura ET et al. (2003) High prevalence of BRAF mutations in thyroid cancer: genetic evidence for constitutive activation of the RET/PTC-RAS-BRAF signaling pathway in papillary thyroid carcinoma. Cancer Res. PMID 12670889
- Vitagliano D et al. (2006) Thyroid targeting of the N-ras(Gln61Lys) oncogene in transgenic mice results in follicular tumors that progress to poorly differentiated carcinomas. Oncogene. PMID 16785999
- Esapa CT et al. (1999) Prevalence of Ras mutations in thyroid neoplasia. Clin Endocrinol (Oxf). PMID 10468914
- Lavoie H et al. (2018) MEK drives BRAF activation through allosteric control of KSR proteins. Nature. PMID 29433126
- Lavoie H et al. (2015) Regulation of RAF protein kinases in ERK signalling. Nat Rev Mol Cell Biol. PMID 25907612
- Prior IA et al. (2012) A comprehensive survey of Ras mutations in cancer. Cancer Res. PMID 22589270
- Prior IA et al. (2012) Ras trafficking, localization and compartmentalized signalling. Semin Cell Dev Biol. PMID 21924373
- Mitsutake N et al. (2005) Conditional BRAFV600E expression induces DNA synthesis, apoptosis, dedifferentiation, and chromosomal instability in thyroid PCCL3 cells. Cancer Res. PMID 15781663
- Saavedra HI et al. (2000) The RAS oncogene induces genomic instability in thyroid PCCL3 cells via the MAPK pathway. Oncogene. PMID 10951588
- Arighi E et al. (2005) RET tyrosine kinase signaling in development and cancer. Cytokine Growth Factor Rev. PMID 15982921
- Yan J et al. (1998) Ras isoforms vary in their ability to activate Raf-1 and phosphoinositide 3-kinase. J Biol Chem. PMID 9727023
- Bos JL et al. (2007) GEFs and GAPs: critical elements in the control of small G proteins. Cell. PMID 17540168
- Walsh AB et al. (2001) Differential activation of the Rac pathway by Ha-Ras and K-Ras. J Biol Chem. PMID 11278702
- Krishna M et al. (2008) The complexity of mitogen-activated protein kinases (MAPKs) made simple. Cell Mol Life Sci. PMID 18668205
- Bos JL (1988) The ras gene family and human carcinogenesis. Mutat Res. PMID 3283542
- Nikiforova MN et al. (2003) BRAF mutations in thyroid tumors are restricted to papillary carcinomas and anaplastic or poorly differentiated carcinomas arising from papillary carcinomas. J Clin Endocrinol Metab. PMID 14602780
- Shaul YD et al. (2007) The MEK/ERK cascade: from signaling specificity to diverse functions. Biochim Biophys Acta. PMID 17112607
- Melo M et al. (2017) TERT, BRAF, and NRAS in Primary Thyroid Cancer and Metastatic Disease. J Clin Endocrinol Metab. PMID 28323937
- Cox AD et al. (2014) Drugging the undruggable RAS: Mission possible? Nat Rev Drug Discov. PMID 25323927
- Ritt DA et al. (2010) Impact of feedback phosphorylation and Raf heterodimerization on normal and mutant B-Raf signaling. Mol Cell Biol. PMID 19933846
- Zhu Z et al. (2003) Molecular profile and clinical-pathologic features of the follicular variant of papillary thyroid carcinoma. An unusually high prevalence of ras mutations. Am J Clin Pathol. PMID 12866375
- Landa I et al. (2016) Genomic and transcriptomic hallmarks of poorly differentiated and anaplastic thyroid cancers. J Clin Invest. PMID 26878173
- Rapp UR et al. (1983) Structure and biological activity of v-raf, a unique oncogene transduced by a retrovirus. Proc Natl Acad Sci U S A. PMID 6308607
- Santoro M et al. (2000) Gene rearrangement and Chernobyl related thyroid cancers. Br J Cancer. PMID 10646883
- Ikawa S et al. (1988) B-raf, a new member of the raf family, is activated by DNA rearrangement. Mol Cell Biol. PMID 3043188
- Nikiforov YE (2002) RET/PTC rearrangement in thyroid tumors. Endocr Pathol. PMID 12114746
- Stoica GE et al. (2001) Identification of anaplastic lymphoma kinase as a receptor for the growth factor pleiotrophin. J Biol Chem. PMID 11278720
- Suárez HG et al. (1988) Detection of activated ras oncogenes in human thyroid carcinomas. Oncogene. PMID 3283656
- Bandaru P et al. (2019) The Interdependent Activation of Son-of-Sevenless and Ras. Cold Spring Harb Perspect Med. PMID 29610148
- Huleihel M et al. (1986) Characterization of murine A-raf, a new oncogene related to the v-raf oncogene. Mol Cell Biol. PMID 3491291
- Gupta S et al. (2007) Binding of ras to phosphoinositide 3-kinase p110alpha is required for ras-driven tumorigenesis in mice. Cell. PMID 17540175
- Dougherty MK et al. (2005) Regulation of Raf-1 by direct feedback phosphorylation. Mol Cell. PMID 15664191